LPS core biosynthesis in Budvicia aquatica

Class: Bacterial outer membrane biogenesis. Proteins placed by automatic annotation (unreviewed entries).

Member: ADP-glyceromanno-heptose 6-epimerase (EC 5.1.3.20). Genes: hldD (CRN84_01165, A0A2C6DFR5)
  ADP-D-glycero-beta-D-manno-heptose = ADP-L-glycero-beta-D-manno-heptose [RHEA:17577]
Member: D-glycero-beta-D-manno-heptose 1-phosphate adenylyltransferase (EC 2.7.7.70); D-glycero-beta-D-manno-heptose-7-phosphate kinase (EC 2.7.1.167). Genes: hldE (CRN84_08050, A0A2C6DLE3)
  D-glycero-beta-D-manno-heptose 1-phosphate + ATP + H(+) = ADP-D-glycero-beta-D-manno-heptose + diphosphate [RHEA:27465]
  D-glycero-beta-D-manno-heptose 7-phosphate + ATP = D-glycero-beta-D-manno-heptose 1,7-bisphosphate + ADP + H(+) [RHEA:27473]
Member: lipid IVA 3-deoxy-D-manno-octulosonic acid transferase (EC 2.4.99.12); (Kdo)-lipid IVA 3-deoxy-D-manno-octulosonic acid transferase (EC 2.4.99.13). Genes: CRN84_01210 (A0A2C6DA38)
  lipid IVA (E. coli) + CMP-3-deoxy-beta-D-manno-octulosonate = alpha-Kdo-(2->6)-lipid IVA (E. coli) + CMP + H(+) [RHEA:28066]
  alpha-Kdo-(2->6)-lipid IVA (E. coli) + CMP-3-deoxy-beta-D-manno-octulosonate = alpha-Kdo-(2->4)-alpha-Kdo-(2->6)-lipid IVA (E. coli) + CMP + H(+) [RHEA:28062]
